Protein homeostasis > protein repair > protein-L-isoaspartate methyltransferase
Spirodela polyrhiza, MapMan bin assignment (MapMan store resource 545)

Identifier: 19.6.1
Parent bin: Protein homeostasis > protein repair

Genes assigned to this bin (2):
- spipo4g0038500
- spipo9g0066000
